Ubiquinone and other terpenoid-quinone biosynthesis in Methanococcus maripaludis C7
Subsystem of KBase model GCF_000017225.1, a genome-scale metabolic model of Methanococcus maripaludis C7. It holds 12 reactions and 5 genes.
The model file names no subsystems; reactions are grouped by the subsystem or pathway that their identifiers have in BiGG, VMH, KEGG or MetaCyc, so a group may be only a fragment of its pathway.

- 2-Oxoglutarate + L-Tyrosine ⇌ L-Glutamate + p-hydroxyphenylpyruvate in the cytosol. L-Tyrosine:2-oxoglutarate aminotransferase (EC 2.6.1.1, 2.6.1.5, 2.6.1.57), encoded by (MMARC7_RS01645 and MMARC7_RS03255 and MMARC7_RS05645) or MMARC7_RS02340.
- SHCHC → H2O + Succinylbenzoate in the cytosol. (1R,6R)-6-hydroxy-2-succinylcyclohexa-2,4-diene-1-carboxylate hydrolyase (2-succinylbenzoate-forming) (EC 4.2.1.113), no gene assigned.
- ATP + CoA + Succinylbenzoate → PPi + AMP + H+ + Succinylbenzoyl-CoA in the cytosol. O-Succinylbenzoate:CoA ligase (AMP-forming) (EC 6.2.1.26), no gene assigned.
- Succinylbenzoyl-CoA → CoA + 1-4-Dihydroxy-2-naphthoate in the cytosol. O-Succinylbenzoyl-CoA 1,4-dihydroxy-2-naphthoate-lyase (EC 4.1.3.36), no gene assigned.
- Chorismate → Isochorismate in the cytosol. Chorismate hydroxymutase (EC 5.4.4.2, 5.4.99.6), no gene assigned.
- S-Adenosyl-L-methionine + 2-Octaprenyl-6-methoxy-1,4-benzoquinone → S-Adenosyl-homocysteine + H+ + 2-Octaprenyl-3-methyl-6-methoxy-1,4-benzoquinone in the cytosol. rxn03397_c0 (EC 2.1.1.201), no gene assigned.
- NADPH + O2 + H+ + 2-Octaprenyl-3-methyl-6-methoxy-1,4-benzoquinone → H2O + NADP + 2-Octaprenyl-3-methyl-5-hydroxy-6-methoxy-1,4-benzoquinone in the cytosol. 2-Octaprenyl-3-methyl-6-methoxy-1,4-benzoquinone ,NADPH2:oxygen oxidoreductase (EC 1.14.13.-), no gene assigned.
- S-Adenosyl-L-methionine + 2-Octaprenyl-3-methyl-5-hydroxy-6-methoxy-1,4-benzoquinone → S-Adenosyl-homocysteine + H+ + Ubiquinone-8 in the cytosol. 3-demethylubiquinone-9 3-o-methyltransferase (EC 2.1.1.64), no gene assigned.
- 4-Hydroxybenzoate + Farnesylfarnesylgeraniol → PPi + H+ + 3-Octaprenyl-4-hydroxybenzoate in the cytosol. all-trans-octaprenyl-diphosphate:4-hydroxybenzoate 3-octaprenyltransferase (EC 2.5.1.-, 2.5.1.39), no gene assigned.
- H+ + 3-Octaprenyl-4-hydroxybenzoate → CO2 + 2-Octaprenylphenol in the cytosol. 3-octaprenyl-4-hydroxybenzoate carboxy-lyase (EC 4.1.1.-), encoded by MMARC7_RS02705.
- NADPH + O2 + H+ + 2-Octaprenylphenol → H2O + NADP + 2-Octaprenyl-6-hydroxyphenol in the cytosol. rxn03394 (EC 1.14.13.-), no gene assigned.
- S-Adenosyl-L-methionine + 2-Octaprenyl-6-hydroxyphenol → S-Adenosyl-homocysteine + H+ + 2-Octaprenyl-6-methoxyphenol in the cytosol. S-adenosyl-L-methionine:3-(all-trans-octaprenyl)benzene-1,2-diol 2-O-methyltransferase (EC 2.1.1.222), no gene assigned.

Genes: MMARC7_RS01645, MMARC7_RS03255, MMARC7_RS05645, MMARC7_RS02340, MMARC7_RS02705